A KEGG organism pathway
Organism: Varanus komodoensis (Komodo dragon) (Eukaryotes > Animals > Reptiles > Squamata)
Genes are placed on KEGG's reference pathway by orthology. The organism may not use every step.

## Interactions and regulation (reference wiring, genes placed by orthology)
Key: -> activation, -| inhibition, => induced expression, =| repressed expression, --- binding, -+- dissociation, ..> indirect effect, -/- lost interaction, ... state change.
TNFSF10 -> 123026999 [TNFRSF10A_B]
123026999 [TNFRSF10A_B] -> FADD
FADD -> CASP10
CASP10 -> BID
FASLG -> FAS
FAS -> FADD; DAXX
DAXX -> MAP3K5/MAP3K6
MAP3K5/MAP3K6 -> MAPK10/MAPK8/MAPK9 (phosphorylation)
MAPK10/MAPK8/MAPK9 -| BCL2L1; BCL2 (phosphorylation)
MAPK10/MAPK8/MAPK9 -> BID
MAPK10/MAPK8/MAPK9 -> BAD; JUN; FOS (phosphorylation)
BAD -| BCL2
BCL2 -| 123032047 [BAX]/123032277 [BAX]; BAK1
BCL2L1 -| 123032047 [BAX]/123032277 [BAX]; BAK1
FOS => TP53; FAS; FASLG; BCL2L11
JUN => TP53; FAS; FASLG; BCL2L11
CFLAR -| CASP10
the complex of TRAF2/123018020 [TRAF2] + ERN1/ERN2 -> MAP3K5/MAP3K6
EIF2AK3 phosphorylates EIF2S1
EIF2S1 -> ATF4
ATF4 => DDIT3
DDIT3 -| BCL2L1; BCL2 (indirect effect)
Calcium cation -> CAPN11/CAPN1/123024724 [CAPN2]
TNF -> 123033212 [TNFRSF1A]
123033212 [TNFRSF1A] -> the complex of FADD + TRADD; the complex of TRAF2/123018020 [TRAF2] + RIPK1 + TRADD
the complex of FADD + TRADD -> CASP10
TRAF2/123018020 [TRAF2] -> DAB2IP; MAP3K14
DAB2IP -> MAP3K5/MAP3K6
MAP3K14 -> CHUK/IKBKB/IKBKG (phosphorylation)
CHUK/IKBKB/IKBKG phosphorylates NFKBIA
NFKBIA -+- NFKB1/RELA
NFKB1/RELA => PTPN13; CFLAR; XIAP group (XIAP, BIRC5, 123029249 [BIRC2_3], 123024299 [BIRC5]); GADD45B/GADD45A/GADD45G; TRAF1 group (TRAF1, TRAF2, 123017945 [TRAF1], 123018020 [TRAF2]); BCL2L1; BCL2A1
the complex of CASP2 + PIDD1 -> BID
CTSB group (CTSB, CTSC, CTSD, CTSH, CTSK, CTSO, CTSS, 123032095 [CTSD], 123032923 [CTSF], 123016846 [CTSL], 123016860 [CTSL], 123016861 [CTSL], 123016870 [CTSL], 123016874 [CTSL], 123031568 [CTSL], 123031569 [CTSL], 123032470 [CTSW], 123036415 [CTSZ], 123036416 [CTSZ], 123036417 [CTSZ]) -| BCL2L1; BCL2; XIAP group
CTSB group -> BID
XIAP group -| CASP9; CASP3; CASP7/123027053 [CASP7]
CASP7/123027053 [CASP7] -| PARP1 group (PARP1, PARP2, PARP4, PARP3); ACTB/ACTG1/123033814 [ACTB_G1]
CASP3 -| SPTAN1; PARP1 group; DFFA; ACTB/ACTG1/123033814 [ACTB_G1]
CASP9 -| PARP1 group
CASP9 -> CASP6; CASP3; CASP7/123027053 [CASP7]
CASP6 -| LMNA group (LMNA, LMNB2, LMNB1, 123027681 [LMNB]); ACTB/ACTG1/123033814 [ACTB_G1]
MCL1 -| BCL2L11
BCL2L11 -| BCL2L1; BCL2
BCL2L11 -> 123032047 [BAX]/123032277 [BAX]
DIABLO -| XIAP group
SEPTIN4 -| XIAP group
HTRA2 -| XIAP group
ATM -> TP53 (phosphorylation)
TP53 => BAK1; 123032047 [BAX]/123032277 [BAX]; PIDD1; BID; APAF1; FAS; 123026999 [TNFRSF10A_B]; PMAIP1
PMAIP1 -| BCL2; BCL2L1
123021885 [CYC]/123033878 [CYC] -> CASP9
123021885 [CYC]/123033878 [CYC] --- APAF1
APAF1 -> CASP9
CSF2RB -> HRAS group (HRAS, KRAS, NRAS, 123032158 [KRAS])
CSF2RB -> PIK3CB group (PIK3CB, PIK3CA, PIK3CD, PIK3R1, 123016619 [PIK3CA_B_D], 123029047 [PIK3R1_2_3]) (indirect effect)
PIK3CB group -> Phosphatidylinositol-3,4,5-trisphosphate
Phosphatidylinositol-3,4,5-trisphosphate -> PDPK1
PDPK1 -> AKT3/AKT2/AKT1 (phosphorylation)
AKT3/AKT2/AKT1 -| BAD (phosphorylation)
AKT3/AKT2/AKT1 -> CHUK/IKBKB/IKBKG (phosphorylation)
HRAS group -> RAF1
RAF1 -> MAP2K1/MAP2K2 (phosphorylation)
MAP2K1/MAP2K2 -> MAPK1/MAPK3 (phosphorylation)
MAPK1/MAPK3 => BCL2 (indirect effect)

## Genes
TNFSF10 (123025632): tumor necrosis factor ligand superfamily member 10 isoform X1 [K04721]
123026999: tumor necrosis factor receptor superfamily member 10A-like [K04722]
FASLG (123028014): tumor necrosis factor ligand superfamily member 6 [K04389]
FAS (123018472): tumor necrosis factor receptor superfamily member 6 [K04390]
FADD (123026823): FAS-associated death domain protein [K02373]
TNF (123018023): tumor necrosis factor [K03156]
123033212: tumor necrosis factor receptor superfamily member 1A-like [K03158]
TRADD (123025496): tumor necrosis factor receptor type 1-associated DEATH domain protein isoform X1 [K03171]
CFLAR (123024248): CASP8 and FADD-like apoptosis regulator [K04724]
CASP10 (123024246): caspase-10 isoform X1 [K04400; EC 3.4.22.63]
CASP6 (123022719): caspase-6 [K04396; EC 3.4.22.59]
CASP3 (123033290): caspase-3 [K02187; EC 3.4.22.56]
123027053: caspase-3-like [K04397; EC 3.4.22.60]
CASP7 (123027901): caspase-7 isoform X1 [K04397; EC 3.4.22.60]
BID (123036027): BH3-interacting domain death agonist isoform X1 [K04726]
123032047: apoptosis regulator BAX-like [K02159]
123032277: apoptosis regulator BAX-like [K02159]
BAK1 (123030365): bcl-2 homologous antagonist/killer [K14021]
DIABLO (123028683): diablo homolog, mitochondrial [K10522]
SEPTIN4 (123036676): septin-4 isoform X1 [K16943]
HTRA2 (123022581): serine protease HTRA2, mitochondrial [K08669; EC 3.4.21.108]
123021885: cytochrome c iso-1/iso-2 [K08738]
123033878: cytochrome c [K08738]
APAF1 (123035998): apoptotic protease-activating factor 1 isoform X1 [K02084]
CASP9 (123034748): caspase-9 isoform X1 [K04399; EC 3.4.22.62]
123019486: LOW QUALITY PROTEIN: perforin-1-like [K07818]
123019588: perforin-1-like [K07818]
123022780: tubulin alpha-3 chain-like [K07374]
123022894: tubulin alpha-3 chain [K07374]
123024764: tubulin alpha-3 chain [K07374]
123027453: tubulin alpha-4A chain [K07374]
123027454: tubulin alpha-1D chain [K07374]
123031992: tubulin alpha-8 chain isoform X1 [K07374]
123033154: tubulin alpha-1B chain [K07374]
123033156: tubulin alpha-1A chain [K07374]
123036125: tubulin alpha-4 chain-like [K07374]
TUBA8 (123036313): tubulin alpha-8 chain [K07374]
MCL1 (123032891): induced myeloid leukemia cell differentiation protein Mcl-1 [K02539]
ACTB (123024932): actin, cytoplasmic 1 [K05692]
123033814: actin, clone 302-like [K05692]
ACTG1 (123036901): actin, cytoplasmic 2 [K05692]
SPTAN1 (123028283): spectrin alpha chain, non-erythrocytic 1 isoform X1 [K06114]
LMNA (123032910): lamin [K12641]
LMNB2 (123018698): lamin-B2 [K07611]
123027681: lamin-L(III)-like [K07611]
LMNB1 (123031475): lamin-B1 [K07611]
PARP1 (123026442): poly [ADP-ribose] polymerase 1 [K24070; EC 2.4.2.30]
PARP2 (123019461): poly [ADP-ribose] polymerase 2 isoform X1 [K28005; EC 2.4.2.30]
PARP4 (123029172): protein mono-ADP-ribosyltransferase PARP4 [K10798; EC 2.4.2.-]
PARP3 (123034229): protein mono-ADP-ribosyltransferase PARP3 [K10798; EC 2.4.2.-]
DFFA (123030983): DNA fragmentation factor subunit alpha [K02310]
DFFB (123034744): DNA fragmentation factor subunit beta isoform X1 [K02311; EC 3.-.-.-]
ENDOG (123035153): endonuclease G, mitochondrial [K01173]
AIFM1 (123022036): apoptosis-inducing factor 1, mitochondrial isoform X1 [K04727; EC 1.-.-.-]
ERN1 (123033098): serine/threonine-protein kinase/endoribonuclease IRE1 isoform X1 [K08852; EC 2.7.11.1, 3.1.26.-]
ERN2 (123034831): serine/threonine-protein kinase/endoribonuclease IRE2 [K08852; EC 2.7.11.1, 3.1.26.-]
123018020: TNF receptor-associated factor 2-like [K03173; EC 2.3.2.27]
TRAF2 (123028318): TNF receptor-associated factor 2 isoform X1 [K03173; EC 2.3.2.27]
ITPR1 (123034368): inositol 1,4,5-trisphosphate receptor type 1 [K04958]
ITPR2 (123019935): inositol 1,4,5-trisphosphate receptor type 2 isoform X1 [K04959]
ITPR3 (123030371): inositol 1,4,5-trisphosphate receptor type 3 [K04960]
CAPN11 (123031142): calpain-11 [K01367; EC 3.4.22.52]
CAPN1 (123032712): calpain-1 catalytic subunit [K01367; EC 3.4.22.52]
123024724: calpain-2 catalytic subunit [K03853; EC 3.4.22.53]
EIF2AK3 (123031874): eukaryotic translation initiation factor 2-alpha kinase 3 isoform X1 [K08860; EC 2.7.11.1]
EIF2S1 (123026842): eukaryotic translation initiation factor 2 subunit 1 [K03237]
ATF4 (123036185): cyclic AMP-dependent transcription factor ATF-4 [K04374]
DDIT3 (123029780): DNA damage-inducible transcript 3 protein [K04452]
CTSB (123033592): cathepsin B isoform X1 [K01363; EC 3.4.22.1]
CTSC (123029200): dipeptidyl peptidase 1 [K01275; EC 3.4.14.1]
CTSD (123021373): cathepsin D [K01379; EC 3.4.23.5]
123032095: LOW QUALITY PROTEIN: cathepsin D-like [K01379; EC 3.4.23.5]
123032923: cathepsin F-like [K01373; EC 3.4.22.41]
CTSH (123030736): pro-cathepsin H [K01366; EC 3.4.22.16]
CTSK (123032931): cathepsin K [K01371; EC 3.4.22.38]
123016846: procathepsin L-like [K01365; EC 3.4.22.15]
123016860: procathepsin L-like [K01365; EC 3.4.22.15]
123016861: procathepsin L-like [K01365; EC 3.4.22.15]
123016870: procathepsin L-like [K01365; EC 3.4.22.15]
123016874: procathepsin L-like [K01365; EC 3.4.22.15]
123031568: procathepsin L [K01365; EC 3.4.22.15]
123031569: procathepsin L-like isoform X1 [K01365; EC 3.4.22.15]
CTSO (123023820): cathepsin O isoform X1 [K01374; EC 3.4.22.42]
CTSS (123032984): cathepsin S [K01368; EC 3.4.22.27]
123032470: cathepsin W-like [K08569; EC 3.4.22.-]
123036415: cathepsin Z-like [K08568; EC 3.4.18.1]
123036416: cathepsin Z-like [K08568; EC 3.4.18.1]
123036417: cathepsin Z-like [K08568; EC 3.4.18.1]
123029249: putative inhibitor of apoptosis [K16060]
XIAP (123022051): E3 ubiquitin-protein ligase XIAP [K04725; EC 2.3.2.27]
BIRC5 (123018177): baculoviral IAP repeat-containing protein 5 [K08731]
123024299: baculoviral IAP repeat-containing protein 5.1-like [K08731]
BCL2L11 (123023097): bcl-2-like protein 11 isoform X1 [K16341]
BCL2L1 (123036080): bcl-2-like protein 1 [K04570]
BCL2 (123021682): apoptosis regulator Bcl-2 [K02161]
DAXX (123023897): death domain-associated protein 6 isoform X1 [K02308]
RIPK1 (123020633): receptor-interacting serine/threonine-protein kinase 1 isoform X1 [K02861; EC 2.7.11.1]
DAB2IP (123028376): disabled homolog 2-interacting protein isoform X1 [K19901]
MAP3K5 (123020316): mitogen-activated protein kinase kinase kinase 5 isoform X1 [K04426; EC 2.7.11.25]
MAP3K6 (123026039): mitogen-activated protein kinase kinase kinase 6 [K04426; EC 2.7.11.25]
MAPK10 (123022757): mitogen-activated protein kinase 10 isoform X1 [K04440; EC 2.7.11.24]
MAPK8 (123032363): mitogen-activated protein kinase 8 isoform X1 [K04440; EC 2.7.11.24]
MAPK9 (123035762): mitogen-activated protein kinase 9 isoform X1 [K04440; EC 2.7.11.24]
BAD (123032688): bcl2-associated agonist of cell death [K02158]
JUN (123023503): transcription factor AP-1 [K04448]
FOS (123026796): proto-oncogene c-Fos [K04379]
TP53 (123016682): cellular tumor antigen p53 isoform X1 [K04451]
MAP3K14 (123031703): mitogen-activated protein kinase kinase kinase 14 isoform X1 [K04466; EC 2.7.11.25]
CHUK (123018301): inhibitor of nuclear factor kappa-B kinase subunit alpha [K04467; EC 2.7.11.10]
IKBKB (123027007): inhibitor of nuclear factor kappa-B kinase subunit beta isoform X1 [K07209; EC 2.7.11.10]
IKBKG (123030004): NF-kappa-B essential modulator [K07210]
NFKBIA (123026853): NF-kappa-B inhibitor alpha [K04734]
NFKB1 (123022802): nuclear factor NF-kappa-B p105 subunit isoform X1 [K02580]
RELA (123032554): transcription factor p65 isoform X1 [K04735]
PTPN13 (123022999): tyrosine-protein phosphatase non-receptor type 13 isoform X1 [K02374]
GADD45B (123018714): growth arrest and DNA damage-inducible protein GADD45 beta [K04402]
GADD45A (123028561): growth arrest and DNA damage-inducible protein GADD45 alpha isoform X1 [K04402]
GADD45G (123031599): growth arrest and DNA damage-inducible protein GADD45 gamma [K04402]
123017945: TNF receptor-associated factor 1-like [K03172]
TRAF1 (123028171): TNF receptor-associated factor 1 [K03172]
BCL2A1 (123027741): bcl-2-related protein A1 [K02162]
ATM (123028999): serine-protein kinase ATM isoform X1 [K04728; EC 2.7.11.1]
PIDD1 (123021223): p53-induced death domain-containing protein 1 isoform X1 [K10130]
PMAIP1 (123024069): phorbol-12-myristate-13-acetate-induced protein 1 [K10131]
CASP2 (123028058): caspase-2 isoform X1 [K02186; EC 3.4.22.55]
NGF (123021257): beta-nerve growth factor [K02582]
CSF2RB (123028912): cytokine receptor common subunit beta [K04738]
123016619: phosphatidylinositol 4,5-bisphosphate 3-kinase catalytic subunit alpha isoform-like [K00922; EC 2.7.1.153]
PIK3CB (123024863): phosphatidylinositol 4,5-bisphosphate 3-kinase catalytic subunit beta isoform isoform X1 [K00922; EC 2.7.1.153]
PIK3CA (123025684): phosphatidylinositol 4,5-bisphosphate 3-kinase catalytic subunit alpha isoform [K00922; EC 2.7.1.153]
PIK3CD (123031035): phosphatidylinositol 4,5-bisphosphate 3-kinase catalytic subunit delta isoform [K00922; EC 2.7.1.153]
123029047: phosphatidylinositol 3-kinase regulatory subunit gamma [K02649]
PIK3R1 (123031202): phosphatidylinositol 3-kinase regulatory subunit alpha isoform X1 [K02649]
PDPK1 (123034806): 3-phosphoinositide-dependent protein kinase 1 isoform X1 [K06276; EC 2.7.11.1]
AKT3 (123017919): RAC-gamma serine/threonine-protein kinase isoform X1 [K04456; EC 2.7.11.1]
AKT2 (123021030): RAC-beta serine/threonine-protein kinase isoform X1 [K04456; EC 2.7.11.1]
AKT1 (123026376): RAC-alpha serine/threonine-protein kinase [K04456; EC 2.7.11.1]
HRAS (123021252): GTPase HRas isoform X1 [K02833]
KRAS (123022284): GTPase KRas isoform X1 [K07827]
123032158: GTPase HRas-like [K07827]
NRAS (123032138): GTPase NRas isoform X1 [K07828]
RAF1 (123034069): RAF proto-oncogene serine/threonine-protein kinase [K04366; EC 2.7.11.1]
MAP2K1 (123030795): dual specificity mitogen-activated protein kinase kinase 1 [K04368; EC 2.7.12.2]
MAP2K2 (123017589): dual specificity mitogen-activated protein kinase kinase 2 isoform X1 [K04369; EC 2.7.12.2]
MAPK1 (123028606): mitogen-activated protein kinase 1 [K04371; EC 2.7.11.24]
MAPK3 (123032171): mitogen-activated protein kinase 3 [K04371; EC 2.7.11.24]

The pathway described above: Apoptosis - Varanus komodoensis (Komodo dragon)
KEGG pathway vko04210
Class: Cellular Processes > Cell growth and death
